Organism: Hordeum vulgare
Source: MapMan bin assignment (PLAZA 5.0)

Genes assigned to this bin (2):
- Horvu_MOREX_4H01G168000
- Horvu_MOREX_5H01G487200

MapMan bin: Lipid metabolism > lipid droplet-associated activities > lipid droplet biogenesis factor (SEIPIN)
Identifier: 5.9.1
Parent bin: Lipid metabolism > lipid droplet-associated activities
